# Solute transport > carrier-mediated transport > DMT superfamily > NST-TPT group > nucleotide sugar transporter (UTR6)

Organism: Elaeis guineensis
Source: MapMan bin assignment (PLAZA 5.0)

Genes assigned to this bin (4):
- p5.00_sc00006_p0081
- p5.00_sc00034_p0148
- p5.00_sc00110_p0013
- p5.00_sc00271_p0039

Identifier: 24.2.1.1.6
Parent bin: Solute transport > carrier-mediated transport > DMT superfamily > NST-TPT group
